Pathway: Other glycan degradation - Patiria miniata (bat star)
KEGG pathway pmin00511
Organism: Patiria miniata (bat star) (Eukaryotes > Animals > other Deuterostomes > Echinoderms)
Genes are placed on KEGG's reference pathway by orthology. The organism may not use every step.
Only part of this genome's gene assignments is listed here.
Class: Metabolism > Glycan biosynthesis and metabolism

## Genes
man2c1 (119740808): alpha-mannosidase [K01191; EC 3.2.1.24]
119731660: lysosomal alpha-mannosidase [K12311; EC 3.2.1.24]
